Organism: Anthoceros agrestis
Source: MapMan bin assignment (PLAZA 5.0)

Genes assigned to this bin (1):
- AagrBONN_evm.TU.Sc2ySwM_117.3800

MapMan bin: Carbohydrate metabolism > galactose metabolism > D-galactokinase
Identifier: 3.7.1
Parent bin: Carbohydrate metabolism > galactose metabolism
